Flagellar assembly - Actinoalloteichus sp. GBA129-24
KEGG pathway acti02040
Organism: Actinoalloteichus sp. GBA129-24 (Prokaryotes > Bacteria > Actinomycetota > Actinoalloteichus)
Projected from a reference pathway through KEGG orthologs, so not all of it need apply to this organism.
Class: Cellular Processes > Cell motility

Genes:
  UA75_08410: RNA polymerase sigma factor, sigma-70 family [K03086]
  UA75_08895: RNA polymerase, sigma 28 subunit, SigD/FliA/WhiG [K02405]
